Organism: Vitis vinifera

Inferred computationally, by protein orthology, from the curated rice pathway; names of forms and residue numbers follow that pathway's proteins.

Steps:

Reaction 1: Lipid-A-disaccharide synthase
Equation: 2,3-bis(3-hydroxymyristoyl)-beta-D-glucosaminyl 1-phosphate + UDP-2,3-bis(3-hydroxymyristoyl)glucosamine → lipid A disaccharide + UDP
Compartment: cytosol
Enzyme or catalyst: Vitvi12g00459, lipid-A-disaccharide synthase activity (EC 2.4.1.182)
Where:
  2,3-bis(3-hydroxymyristoyl)-beta-D-glucosaminyl 1-phosphate = lipid X
  UDP-2,3-bis(3-hydroxymyristoyl)glucosamine = UDP-2,3-bis(3-hydroxytetradecanoyl)-D-glucosamine
  lipid A disaccharide = 2,3,2',3'-tetrakis(3-hydroxytetradecanoyl)-alpha-D-glucosaminyl-1,6-beta-D-glucosamine 1-phosphate

Genes (1): Vitvi12g00459

Pathway: Lipid-A-precursor biosynthesis
Plant Reactome R-VVN-1119323

Part of: Fatty acid and lipid metabolism